AGORA2 Lachnospiraceae nov ERR1022308: Alanine and aspartate metabolism
Organism: Lachnospiraceae nov ERR1022308
7 reactions and 14 genes.
Reactions are grouped by the subsystem they have in other AGORA2 strains.

- L-alanine <=> D-alanine in the cytoplasm. Alanine Racemase (EC 5.1.1.1), encoded by ERR1022308.contigs.RAST.CDS.3383.
- 2 D-alanine + ATP => ADP + D-Alanyl-D-alanine + H+ + phosphate in the cytoplasm. D-alanine--D-alanine ligase (EC 6.3.2.4), no gene assigned.
- L-aspartate + ATP + L-citrulline => AMP + N(omega)-(L-Arginino)succinate + H+ + Diphosphate in the cytoplasm. Argininosuccinate Synthase (EC 6.3.4.5), encoded by ERR1022308.contigs.RAST.CDS.2544.
- N(omega)-(L-Arginino)succinate <=> L-arginine + Fumarate in the cytoplasm. Argininosuccinate Lyase (EC 4.3.2.1), encoded by ERR1022308.contigs.RAST.CDS.4312.
- L-aspartate + ATP + L-glutamine + H2O => AMP + L-asparagine + L-glutamate + H+ + Diphosphate in the cytoplasm. Asparagine Synthase (Glutamine-Hydrolysing) (EC 6.3.5.4), encoded by ERR1022308.contigs.RAST.CDS.3537.
- 2-Oxoglutarate + L-aspartate <=> L-glutamate + Oxaloacetate in the cytoplasm. Aspartate Transaminase (EC 2.6.1.1), encoded by ERR1022308.contigs.RAST.CDS.2106 or ERR1022308.contigs.RAST.CDS.4036 or ERR1022308.contigs.RAST.CDS.1444 or ERR1022308.contigs.RAST.CDS.1526 or ERR1022308.contigs.RAST.CDS.91 or ERR1022308.contigs.RAST.CDS.1675 or ERR1022308.contigs.RAST.CDS.334 or ERR1022308.contigs.RAST.CDS.5280 or ERR1022308.contigs.RAST.CDS.5577.
- L-aspartate + ATP + Ammonium => AMP + L-asparagine + H+ + Diphosphate in the cytoplasm. asparagine synthetase (EC 6.3.1.1), encoded by ERR1022308.contigs.RAST.CDS.2116.

Genes: ERR1022308.contigs.RAST.CDS.3383, ERR1022308.contigs.RAST.CDS.4312, ERR1022308.contigs.RAST.CDS.2544, ERR1022308.contigs.RAST.CDS.3537, ERR1022308.contigs.RAST.CDS.2116, ERR1022308.contigs.RAST.CDS.2106, ERR1022308.contigs.RAST.CDS.4036, ERR1022308.contigs.RAST.CDS.1444, ERR1022308.contigs.RAST.CDS.1526, ERR1022308.contigs.RAST.CDS.91, ERR1022308.contigs.RAST.CDS.1675, ERR1022308.contigs.RAST.CDS.334, ERR1022308.contigs.RAST.CDS.5280, ERR1022308.contigs.RAST.CDS.5577